One subsystem of 106648.100 (emmamglass/ProbioticsAndWomensHealth), a genome-scale metabolic model of Acinetobacter bereziniae: 3 reactions and 24 genes.
The model file names no subsystems; reactions are grouped by the subsystem or pathway that their identifiers have in BiGG, VMH, KEGG or MetaCyc, so a group may be only a fragment of its pathway.
Gene identifiers with a prefix, such as dwd:DSCW_59070, appear to be sequence matches in KEGG and can belong to other species.

- 3-Oxostearoyl-CoA + NADPH + H+ <=> 3-Hydroxystearoyl-CoA + NADP in the cytosol. rxn07573 (EC 1.1.1.-), encoded by dwd:DSCW_59070 or aber:BSR55_17975 or jeo:JMA_34360 or aber:BSR55_12425 or smd:Smed_3165 or kol:Kole_0050 or hals:D7D81_19420 or scg:SCI_0837 or aber:BSR55_03545 or riv:Riv7116_5337 or dwd:DSCW_59060 or pala:CO695_12740 or bgf:BC1003_5041 or mcl:MCCL_0412 or sje:AAV35_008410 or aber:BSR55_08070 or pig:EGT29_25455 or sti:Sthe_3439 or aber:BSR55_15455 or hqi:H9L05_06265 or lfa:LFA_3654 or aber:BSR55_03550.
- (6Z,9Z,12Z,15Z,18Z,21Z)-3-Hydroxytetracosahexa-6,9,12,15,18,21- enoyl-CoA <=> (2E,6Z,9Z,12Z,15Z,18Z,21Z)-Tetracosahepta-2,6,9,12,15,18,21-enoyl- CoA + H2O in the cytosol. rxn07725 (EC 4.2.1.-), encoded by aber:BSR55_19740 or aber:BSR55_18085.
- (6Z,9Z,12Z,15Z,18Z)-3-Hydroxytetracosapenta-6,9,12,15,18-enoyl-CoA <=> (2E,6Z,9Z,12Z,15Z,18Z)-Tetracosahexa-2,6,9,12,15,18-enoyl-CoA + H2O in the cytosol. rxn07741 (EC 4.2.1.-), encoded by aber:BSR55_19740 or aber:BSR55_18085.

Subsystem: Biosynthesis of unsaturated fatty acids